Malonyl-CoA biosynthesis in Rosenbergiella nectarea

Class: Lipid metabolism. Proteins placed by automatic annotation (unreviewed entries).

Sub-pathway: malonyl-CoA from acetyl-CoA
Step 1 of 1: biotin carboxylase (EC 6.3.4.14). Genes: SAMN05216522_10149 (A0A1H9CXD2)
  N(6)-biotinyl-L-lysyl-[protein] + hydrogencarbonate + ATP = N(6)-carboxybiotinyl-L-lysyl-[protein] + ADP + phosphate + H(+) [RHEA:13501]
Step 1 of 1: acetyl-CoA carboxytransferase (EC 2.1.3.15). Genes: accA (SAMN05216522_101557, A0A1H9E7A0), accD (SAMN05216522_11153, A0A1H9LD72)
  N(6)-carboxybiotinyl-L-lysyl-[protein] + acetyl-CoA = N(6)-biotinyl-L-lysyl-[protein] + malonyl-CoA [RHEA:54728]
